Exchange and demand reactions in unclassified Clostridiales 2 (metagenomic species pangenome msp_0685)
Subsystem of Gut microbiome atlas model msp_0685, a genome-scale metabolic model of unclassified Clostridiales 2 (metagenomic species pangenome msp_0685). It holds 120 reactions.

Boundary reactions, boundary, both ways: Cl-; Cu2+; Mg; Ca2+; H2O; Fe2+; fe3; L-Alanine; L-Arginine; L-Asparagine; L-Aspartate; L-Cysteine; L-Glutamate; L-Glutamine; L-Histidine; L-Isoleucine; L-Leucine; L-Lysine; L-Methionine; L-Phenylalanine; L-Threonine; L-Tryptophan; L-Tyrosine; L-Valine; Glycine; L-Proline; Mn2+; Co2+; Folate; H+; Zn2+; L-Serine.

Boundary reactions, boundary, closed by default: Sulfate; NH3; Nitrite; O2; H2S; Amylotriose; BIOT; Cytidine; Cytosine; D-Alanine; Deoxyguanosine; Deoxyinosine; Deoxyuridine; D-Serine; Glycerol; GSH; Guanine; Homocysteine; L-Inositol; Ornithine; PPi; XAN; 5'-Deoxyadenosine; Cys-Gly; Glycolaldehyde; Maltohexaose; Methanol; Putrescine; Sorbitol; Spermidine; Taurine; Thiamin; TRHL; Adenine; Nicotinamide; 4-Hydroxybenzoate; D-Glutamate; Siroheme; Menaquinone 7; 2-Demethylmenaquinone 8; Menaquinone 8; Ubiquinone-8; Nicotinamide ribonucleotide; 1,2-Diacyl-sn-glycerol dioctadecanoyl; L-Fucose; Arabinan; Amylose; H2O2; NO; Sulfite.

Boundary reactions, boundary, leaves the system: Biomass; Butyrate; D-Lactate; Ethanol; Formate; L-Lactate; Propionate; CO2; Acetate; Succinate; Acetaldehyde; Choline; Acetoacetate; Fumarate; indol; Isovaleric acid.

Boundary reactions, boundary, enters the system: Phosphate; D-Glucose; Adenosine; AMP; Deoxyadenosine; D-Ribose; Heme; HYXN; Inosine; LACT; L-Arabinose; Maltose; Niacin; Pyridoxal; Riboflavin; Thymidine; Uracil; Uridine; PAN; D-Fructose; beta D-Galactose; Starch.